# Fatty acid biosynthesis - Erysipelothrix larvae
KEGG pathway erl00061
Organism: Erysipelothrix larvae (Prokaryotes > Bacteria > other Bacillota > Erysipelothrix)
Derived from the reference map by orthology, which does not show that the pathway is active here.
Class: Metabolism > Lipid metabolism

[Fatty acid biosynthesis, elongation (module M00083, complete in this genome)]
(1) Acetyl-[acyl-carrier protein] + Malonyl-[acyl-carrier protein] => Acetoacetyl-[acp]. Acetyl-[acyl-carrier protein] + Malonyl-[acyl-carrier protein] <=> Acetoacetyl-[acp] + CO2 + Acyl-carrier protein (R04355, EC 2.3.1.179). Catalysed by 3-oxoacyl-[acyl-carrier-protein] synthase II: AOC36_10505.
(2) Acetoacetyl-[acp] <=> (3R)-3-Hydroxybutanoyl-[acyl-carrier protein]. (3R)-3-Hydroxybutanoyl-[acyl-carrier protein] + NADP+ <=> Acetoacetyl-[acp] + NADPH + H+ (R04533, EC 1.1.1.100). Catalysed by 3-oxoacyl-[acyl-carrier protein] reductase: AOC36_10510.
(3) (3R)-3-Hydroxybutanoyl-[acyl-carrier protein] <=> But-2-enoyl-[acyl-carrier protein]. (3R)-3-Hydroxybutanoyl-[acyl-carrier protein] <=> But-2-enoyl-[acyl-carrier protein] + H2O (R04428, EC 4.2.1.59). Catalysed by 3-hydroxyacyl-[acyl-carrier-protein] dehydratase: AOC36_10500.
(4) But-2-enoyl-[acyl-carrier protein] <=> Butyryl-[acp]. Butyryl-[acp] + NAD+ <=> But-2-enoyl-[acyl-carrier protein] + NADH + H+ (R04429, EC 1.3.1.9). Catalysed by enoyl-[acyl-carrier protein] reductase / trans-2-enoyl-CoA reductase (NAD+): AOC36_10550.
(5) Butyryl-[acp] + Malonyl-[acyl-carrier protein] => 3-Oxohexanoyl-[acp]. Butyryl-[acp] + Malonyl-[acyl-carrier protein] <=> 3-Oxohexanoyl-[acp] + CO2 + Acyl-carrier protein (R04952, EC 2.3.1.179). Catalysed by 3-oxoacyl-[acyl-carrier-protein] synthase II: AOC36_10505.
(6) 3-Oxohexanoyl-[acp] <=> (3R)-3-Hydroxyhexanoyl-[acyl-carrier protein]. (3R)-3-Hydroxyhexanoyl-[acyl-carrier protein] + NADP+ <=> 3-Oxohexanoyl-[acp] + NADPH + H+ (R04953, EC 1.1.1.100). Catalysed by 3-oxoacyl-[acyl-carrier protein] reductase: AOC36_10510.
(7) (3R)-3-Hydroxyhexanoyl-[acyl-carrier protein] <=> trans-Hex-2-enoyl-[acp]. (3R)-3-Hydroxyhexanoyl-[acyl-carrier protein] <=> trans-Hex-2-enoyl-[acp] + H2O (R04954, EC 4.2.1.59). Catalysed by 3-hydroxyacyl-[acyl-carrier-protein] dehydratase: AOC36_10500.
(8) trans-Hex-2-enoyl-[acp] <=> Hexanoyl-[acp]. Hexanoyl-[acp] + NAD+ <=> trans-Hex-2-enoyl-[acp] + NADH + H+ (R04955, EC 1.3.1.9). Catalysed by enoyl-[acyl-carrier protein] reductase / trans-2-enoyl-CoA reductase (NAD+): AOC36_10550.
(9) Hexanoyl-[acp] + Malonyl-[acyl-carrier protein] => 3-Oxooctanoyl-[acp]. Hexanoyl-[acp] + Malonyl-[acyl-carrier protein] <=> 3-Oxooctanoyl-[acp] + CO2 + Acyl-carrier protein (R04957, EC 2.3.1.179). Catalysed by 3-oxoacyl-[acyl-carrier-protein] synthase II: AOC36_10505.
(10) 3-Oxooctanoyl-[acp] <=> (3R)-3-Hydroxyoctanoyl-[acyl-carrier protein]. (3R)-3-Hydroxyoctanoyl-[acyl-carrier protein] + NADP+ <=> 3-Oxooctanoyl-[acp] + NADPH + H+ (R04536, EC 1.1.1.100). Catalysed by 3-oxoacyl-[acyl-carrier protein] reductase: AOC36_10510.
(11) (3R)-3-Hydroxyoctanoyl-[acyl-carrier protein] <=> trans-Oct-2-enoyl-[acp]. (3R)-3-Hydroxyoctanoyl-[acyl-carrier protein] <=> trans-Oct-2-enoyl-[acp] + H2O (R04537, EC 4.2.1.59). Catalysed by 3-hydroxyacyl-[acyl-carrier-protein] dehydratase: AOC36_10500.
(12) trans-Oct-2-enoyl-[acp] <=> Octanoyl-[acp]. Octanoyl-[acp] + NAD+ <=> trans-Oct-2-enoyl-[acp] + NADH + H+ (R04958, EC 1.3.1.9). Catalysed by enoyl-[acyl-carrier protein] reductase / trans-2-enoyl-CoA reductase (NAD+): AOC36_10550.
(13) Octanoyl-[acp] + Malonyl-[acyl-carrier protein] => 3-Oxodecanoyl-[acp]. Octanoyl-[acp] + Malonyl-[acyl-carrier protein] <=> 3-Oxodecanoyl-[acp] + CO2 + Acyl-carrier protein (R04960, EC 2.3.1.179). Catalysed by 3-oxoacyl-[acyl-carrier-protein] synthase II: AOC36_10505.
(14) 3-Oxodecanoyl-[acp] <=> (3R)-3-Hydroxydecanoyl-[acyl-carrier protein]. (3R)-3-Hydroxydecanoyl-[acyl-carrier protein] + NADP+ <=> 3-Oxodecanoyl-[acp] + NADPH (R04534, EC 1.1.1.100). Catalysed by 3-oxoacyl-[acyl-carrier protein] reductase: AOC36_10510.
(15) (3R)-3-Hydroxydecanoyl-[acyl-carrier protein] <=> trans-Dec-2-enoyl-[acp]. (3R)-3-Hydroxydecanoyl-[acyl-carrier protein] <=> trans-Dec-2-enoyl-[acp] + H2O (R04535, EC 4.2.1.59). Catalysed by 3-hydroxyacyl-[acyl-carrier-protein] dehydratase: AOC36_10500.
(16) trans-Dec-2-enoyl-[acp] <=> Decanoyl-[acp]. Decanoyl-[acp] + NAD+ <=> trans-Dec-2-enoyl-[acp] + NADH + H+ (R04961, EC 1.3.1.9). Catalysed by enoyl-[acyl-carrier protein] reductase / trans-2-enoyl-CoA reductase (NAD+): AOC36_10550.
(17) Decanoyl-[acp] + Malonyl-[acyl-carrier protein] => 3-Oxododecanoyl-[acp]. Decanoyl-[acp] + Malonyl-[acyl-carrier protein] <=> 3-Oxododecanoyl-[acp] + CO2 + Acyl-carrier protein (R04963, EC 2.3.1.179). Catalysed by 3-oxoacyl-[acyl-carrier-protein] synthase II: AOC36_10505.
(18) 3-Oxododecanoyl-[acp] <=> (3R)-3-Hydroxydodecanoyl-[acyl-carrier protein]. (3R)-3-Hydroxydodecanoyl-[acyl-carrier protein] + NADP+ <=> 3-Oxododecanoyl-[acp] + NADPH + H+ (R04964, EC 1.1.1.100). Catalysed by 3-oxoacyl-[acyl-carrier protein] reductase: AOC36_10510.
(19) (3R)-3-Hydroxydodecanoyl-[acyl-carrier protein] <=> trans-Dodec-2-enoyl-[acp]. (3R)-3-Hydroxydodecanoyl-[acyl-carrier protein] <=> trans-Dodec-2-enoyl-[acp] + H2O (R04965, EC 4.2.1.59). Catalysed by 3-hydroxyacyl-[acyl-carrier-protein] dehydratase: AOC36_10500.
(20) trans-Dodec-2-enoyl-[acp] <=> Dodecanoyl-[acyl-carrier protein]. Dodecanoyl-[acyl-carrier protein] + NAD+ <=> trans-Dodec-2-enoyl-[acp] + NADH + H+ (R04724, EC 1.3.1.9). Catalysed by enoyl-[acyl-carrier protein] reductase / trans-2-enoyl-CoA reductase (NAD+): AOC36_10550.
(21) Dodecanoyl-[acyl-carrier protein] + Malonyl-[acyl-carrier protein] => 3-Oxotetradecanoyl-[acp]. Dodecanoyl-[acyl-carrier protein] + Malonyl-[acyl-carrier protein] <=> 3-Oxotetradecanoyl-[acp] + CO2 + Acyl-carrier protein (R04726, EC 2.3.1.179). Catalysed by 3-oxoacyl-[acyl-carrier-protein] synthase II: AOC36_10505.
(22) 3-Oxotetradecanoyl-[acp] <=> (3R)-3-Hydroxytetradecanoyl-[acyl-carrier protein]. (3R)-3-Hydroxytetradecanoyl-[acyl-carrier protein] + NADP+ <=> 3-Oxotetradecanoyl-[acp] + NADPH + H+ (R04566, EC 1.1.1.100). Catalysed by 3-oxoacyl-[acyl-carrier protein] reductase: AOC36_10510.
(23) (3R)-3-Hydroxytetradecanoyl-[acyl-carrier protein] <=> trans-Tetradec-2-enoyl-[acp]. (3R)-3-Hydroxytetradecanoyl-[acyl-carrier protein] <=> trans-Tetradec-2-enoyl-[acp] + H2O (R04568, EC 4.2.1.59). Catalysed by 3-hydroxyacyl-[acyl-carrier-protein] dehydratase: AOC36_10500.
(24) trans-Tetradec-2-enoyl-[acp] <=> Tetradecanoyl-[acp]. Tetradecanoyl-[acp] + NAD+ <=> trans-Tetradec-2-enoyl-[acp] + NADH + H+ (R04966, EC 1.3.1.9). Catalysed by enoyl-[acyl-carrier protein] reductase / trans-2-enoyl-CoA reductase (NAD+): AOC36_10550.
(25) Tetradecanoyl-[acp] + Malonyl-[acyl-carrier protein] => 3-Oxohexadecanoyl-[acp]. Tetradecanoyl-[acp] + Malonyl-[acyl-carrier protein] <=> 3-Oxohexadecanoyl-[acp] + CO2 + Acyl-carrier protein (R04968, EC 2.3.1.179). Catalysed by 3-oxoacyl-[acyl-carrier-protein] synthase II: AOC36_10505.
(26) 3-Oxohexadecanoyl-[acp] <=> (3R)-3-Hydroxypalmitoyl-[acyl-carrier protein]. (3R)-3-Hydroxypalmitoyl-[acyl-carrier protein] + NADP+ <=> 3-Oxohexadecanoyl-[acp] + NADPH + H+ (R04543, EC 1.1.1.100). Catalysed by 3-oxoacyl-[acyl-carrier protein] reductase: AOC36_10510.
(27) (3R)-3-Hydroxypalmitoyl-[acyl-carrier protein] <=> trans-Hexadec-2-enoyl-[acp]. (3R)-3-Hydroxypalmitoyl-[acyl-carrier protein] <=> trans-Hexadec-2-enoyl-[acp] + H2O (R04544, EC 4.2.1.59). Catalysed by 3-hydroxyacyl-[acyl-carrier-protein] dehydratase: AOC36_10500.
(28) trans-Hexadec-2-enoyl-[acp] <=> Hexadecanoyl-[acp]. Hexadecanoyl-[acp] + NAD+ <=> trans-Hexadec-2-enoyl-[acp] + NADH + H+ (R04969, EC 1.3.1.9). Catalysed by enoyl-[acyl-carrier protein] reductase / trans-2-enoyl-CoA reductase (NAD+): AOC36_10550.

[Fatty acid biosynthesis, initiation (module M00082, complete in this genome)]
(1) Acetyl-CoA <=> Malonyl-CoA. ATP + Acetyl-CoA + HCO3- <=> ADP + Orthophosphate + Malonyl-CoA (R00742, EC 6.4.1.2). Catalysed by acetyl-CoA carboxylase, biotin carboxylase subunit: AOC36_10540; acetyl-CoA carboxylase carboxyl transferase subunit alpha: AOC36_10530; acetyl-CoA carboxylase carboxyl transferase subunit beta: AOC36_10535; acetyl-CoA carboxylase biotin carboxyl carrier protein: AOC36_10545.
(2) Malonyl-CoA => Malonyl-[acyl-carrier protein]. Malonyl-CoA + Acyl-carrier protein <=> CoA + Malonyl-[acyl-carrier protein] (R01626, EC 2.3.1.39). Catalysed by [acyl-carrier-protein] S-malonyltransferase: AOC36_10515.
(3) From the substrate of step 1: Acetyl-CoA => Acetyl-[acyl-carrier protein]. Reaction R01624. No gene is listed for this step.
(4) Acetyl-[acyl-carrier protein] + Malonyl-[acyl-carrier protein] => Acetoacetyl-[acp]. Reaction R04355 (AOC36_10505), as in step 1 of module M00083.
  Alternative to steps 3-4: Acetyl-CoA + Malonyl-[acyl-carrier protein] => Acetoacetyl-[acp]. Acetyl-CoA + Malonyl-[acyl-carrier protein] <=> Acetoacetyl-[acp] + CoA + CO2 (R10707, EC 2.3.1.180). Catalysed by 3-oxoacyl-[acyl-carrier-protein] synthase III: AOC36_10525.

[Further reactions]
  Acyl-[acyl-carrier protein] + Malonyl-[acyl-carrier protein] => 3-Oxoacyl-[acyl-carrier protein]. Acyl-[acyl-carrier protein] + Malonyl-[acyl-carrier protein] <=> 3-Oxoacyl-[acyl-carrier protein] + CO2 + Acyl-carrier protein (R02768, EC 2.3.1.179). Catalysed by 3-oxoacyl-[acyl-carrier-protein] synthase II: AOC36_10505.
  3-Oxoacyl-[acyl-carrier protein] <=> (3R)-3-Hydroxyacyl-[acyl-carrier protein]. (3R)-3-Hydroxyacyl-[acyl-carrier protein] + NADP+ <=> 3-Oxoacyl-[acyl-carrier protein] + NADPH + H+ (R02767, EC 1.1.1.100). Catalysed by 3-oxoacyl-[acyl-carrier protein] reductase: AOC36_10510.
  (3R)-3-Hydroxyacyl-[acyl-carrier protein] <=> trans-2,3-Dehydroacyl-[acyl-carrier protein]. (3R)-3-Hydroxyacyl-[acyl-carrier protein] <=> trans-2,3-Dehydroacyl-[acyl-carrier protein] + H2O (R10208, EC 4.2.1.59). Catalysed by 3-hydroxyacyl-[acyl-carrier-protein] dehydratase: AOC36_10500.
  trans-2,3-Dehydroacyl-[acyl-carrier protein] <=> Acyl-[acyl-carrier protein]. Acyl-[acyl-carrier protein] + NAD+ <=> trans-2,3-Dehydroacyl-[acyl-carrier protein] + NADH + H+ (R01403, EC 1.3.1.9). Catalysed by enoyl-[acyl-carrier protein] reductase / trans-2-enoyl-CoA reductase (NAD+): AOC36_10550.
  Hexadecanoyl-[acp] + Malonyl-[acyl-carrier protein] => 3-Oxostearoyl-[acp]. Hexadecanoyl-[acp] + Malonyl-[acyl-carrier protein] <=> 3-Oxostearoyl-[acp] + Acyl-carrier protein + CO2 (R07762, EC 2.3.1.179). Catalysed by 3-oxoacyl-[acyl-carrier-protein] synthase II: AOC36_10505.
  3-Oxostearoyl-[acp] <=> (3R)-3-Hydroxyoctadecanoyl-[acyl-carrier protein]. 3-Oxostearoyl-[acp] + NADPH + H+ <=> (3R)-3-Hydroxyoctadecanoyl-[acyl-carrier protein] + NADP+ (R07763, EC 1.1.1.100). Catalysed by 3-oxoacyl-[acyl-carrier protein] reductase: AOC36_10510.
  (3R)-3-Hydroxyoctadecanoyl-[acyl-carrier protein] <=> (2E)-Octadecenoyl-[acp]. (3R)-3-Hydroxyoctadecanoyl-[acyl-carrier protein] <=> (2E)-Octadecenoyl-[acp] + H2O (R07764, EC 2.3.1.-, 4.2.1.-). Catalysed by 3-hydroxyacyl-[acyl-carrier-protein] dehydratase: AOC36_10500.

[Other genes on the map]
  AOC36_10520: acyl carrier protein [K02078]

[Modules complete in this genome]
  Fatty acid biosynthesis, initiation (M00082)
  Fatty acid biosynthesis, elongation (M00083)
